Carbohydrate metabolism > nucleotide sugar biosynthesis > UDP-D-galacturonic acid biosynthesis > salvage biosynthesis
Cardamine hirsuta, MapMan bin assignment (PLAZA 5.0)

Identifier: 3.13.4.2
Parent bin: Carbohydrate metabolism > nucleotide sugar biosynthesis > UDP-D-galacturonic acid biosynthesis
Child terms with annotated genes: Carbohydrate metabolism > nucleotide sugar biosynthesis > UDP-D-galacturonic acid biosynthesis > salvage biosynthesis > galacturonokinase (1)

Carbohydrate metabolism > nucleotide sugar biosynthesis > UDP-D-galacturonic acid biosynthesis > salvage biosynthesis > galacturonokinase (1):
CARHR085280
